# Cytoskeleton organisation > microfilament network > myosin microfilament-based motor protein activities > myosin adaptor protein (MadB)

Organism: Durio zibethinus
Source: MapMan bin assignment (PLAZA 5.0)

Genes assigned to this bin (4):
- Duzib168G0614
- Duzib170G1077
- Duzib187G0833
- Duzib213G0148

Identifier: 20.2.4.5
Parent bin: Cytoskeleton organisation > microfilament network > myosin microfilament-based motor protein activities
